1,4-dihydroxy-2-naphthoate biosynthesis II (plants)

Organism: Zea mays Ky21
Source: MaizeGDB_E2P2_Ky21 E2P2 pathway table (computationally predicted pathway/genome database)

Identifier: PWY-5791
Synonyms: DHNA biosynthesis
Pathway class: 1,4-Dihydroxy-2-Naphthoate Biosynthesis
Linked pathways: chorismate -> chorismate biosynthesis I

Summary (from the reference record of this pathway):
1,4-dihydroxy-2-naphthoate is a branch point metabolite leading to the biosynthesis of menaquinone (vitamin K2, in bacteria), phylloquinone (vitamin K1 in plants), and many plant pigments, including some two-ring naphthoquinones (such as lawsone and juglone) and the three-ring anthraquinones (such as alizarin and munjistin). These pigments are mostly found in Rubiaceae, where at least some of them are phytoalexins involved in plant defense. Many of these pigments were used as dyes since the early human history. The benzenoid ring (or A ring) of 1,4-dihydroxy-2-naphthoate is derived from chorismate, derived via the shikimate pathway. The quinone ring (or B ring) is formed by addition of 2-oxoglutarate. In plant cell cultures protein synthesis and enzyme activities of isochorismate synthase, O-succinylbenzoate synthase, and O-succinylbenzoate-CoA ligase were found coincide with quinone production. Note that the plant pathway and the bacterial pathway differ at the step of O-succinylbenzoate-CoA ligase. The plant enzyme, shown here, hydrolyzes ATP to ADP and phosphate. The bacterial enzymes, such as o-succinylbenzoate—CoA ligase from Escherichia coli, hydrolyze ATP to AMP and pyrophosphate.

Reactions in order:
1. chorismate => isochorismate (EC 5.4.4.2; ISOCHORSYN-RXN)
   enzyme: isochorismate synthase, encoded by Zm00031ab323430
2. H+ + isochorismate + 2-oxoglutarate => (1R,2S,5S,6S)-2-succinyl-5-enolpyruvyl-6-hydroxycyclohex-3-ene-1-carboxylate + CO2 (EC 2.2.1.9; 2.5.1.64-RXN)
   enzyme: 2-succinyl-5-enolpyruvyl-6-hydroxy-3-cyclohexene-1-carboxylic-acid synthase, encoded by Zm00031ab255760, Zm00031ab255770
3. (1R,2S,5S,6S)-2-succinyl-5-enolpyruvyl-6-hydroxycyclohex-3-ene-1-carboxylate => (1R,6R)-6-hydroxy-2-succinylcyclohexa-2,4-diene-1-carboxylate + pyruvate (EC 4.2.99.20; RXN-9310)
   enzyme: 2-succinyl-6-hydroxy-2,4-cyclohexadiene-1-carboxylate synthase, encoded by Zm00031ab150700, Zm00031ab255760, Zm00031ab255770
4. (1R,6R)-6-hydroxy-2-succinylcyclohexa-2,4-diene-1-carboxylate => 2-succinylbenzoate + H2O (EC 4.2.1.113; O-SUCCINYLBENZOATE-COA-SYN-RXN)
   enzyme: o-succinylbenzoate synthase, encoded by Zm00031ab255760, Zm00031ab255770
5. ATP + 2-succinylbenzoate + coenzyme A => 4-(2'-carboxyphenyl)-4-oxobutyryl-CoA + ADP + phosphate (EC 6.2.1.26; RXN-7614)
   enzyme: o-succinylbenzoate--CoA ligase, encoded by Zm00031ab272890
6. H+ + 4-(2'-carboxyphenyl)-4-oxobutyryl-CoA => 1,4-dihydroxy-2-naphthoyl-CoA + H2O (EC 4.1.3.36; NAPHTHOATE-SYN-RXN)
   enzyme: 1,4-dihydroxy-2-naphthoyl-CoA synthase, encoded by Zm00031ab163460, Zm00031ab249270
7. 1,4-dihydroxy-2-naphthoyl-CoA + H2O => H+ + 1,4-dihydroxy-2-naphthoate + coenzyme A (EC 3.1.2.28; RXN-9311)
   enzyme: 1,4-dihydroxy-2-naphthoyl-CoA hydrolase, encoded by Zm00031ab034650, Zm00031ab226020, Zm00031ab255760, Zm00031ab255770, Zm00031ab318710, Zm00031ab435060, Zm00031ab435070

Genes (12): Zm00031ab323430, Zm00031ab255760, Zm00031ab255770, Zm00031ab150700, Zm00031ab272890, Zm00031ab163460, Zm00031ab249270, Zm00031ab034650, Zm00031ab226020, Zm00031ab318710, Zm00031ab435060, Zm00031ab435070
